A KEGG organism pathway
Organism: Sulfuracidifex tepidarius (Prokaryotes > Archaea > Thermoproteota > Sulfuracidifex)
The steps and any description are KEGG's general ones. This genome's genes are matched to them by orthology.

## Genes
- IC006_1585: ATP-dependent DNA helicase [K10844; EC 5.6.2.3]
- IC006_1722: 3'-flap repair endonuclease Xpf [K10848; EC 3.1.-.-]
- IC006_0859: DNA polymerase sliding clamp 2 [K04802]
- IC006_1492: DNA polymerase sliding clamp 2 [K04802]
- IC006_1501: DNA polymerase sliding clamp 3 [K04802]
- IC006_1866: DNA ligase [K10747; EC 6.5.1.1, 6.5.1.6, 6.5.1.7]

This pathway is Nucleotide excision repair - Sulfuracidifex tepidarius.
KEGG pathway step03420
Class: Genetic Information Processing > Replication and repair
